L-tryptophan biosynthesis in Pararcticibacter amylolyticus

Class: Amino-acid biosynthesis. Proteins placed by automatic annotation (unreviewed entries).

Sub-pathway: L-tryptophan from chorismate
Step 2 of 5: anthranilate phosphoribosyltransferase (EC 2.4.2.18). Genes: trpD (DDR33_13150, A0A2U2PFU6)
  N-(5-phospho-beta-D-ribosyl)anthranilate + diphosphate = 5-phospho-alpha-D-ribose 1-diphosphate + anthranilate [RHEA:11768]
Step 3 of 5: phosphoribosylanthranilate isomerase (EC 5.3.1.24). Genes: trpF (DDR33_13155, A0A2U2PFV0)
  N-(5-phospho-beta-D-ribosyl)anthranilate = 1-(2-carboxyphenylamino)-1-deoxy-D-ribulose 5-phosphate [RHEA:21540]
Step 4 of 5: indole-3-glycerol-phosphate synthase (EC 4.1.1.48). Genes: trpC (DDR33_02400, A0A2U2PMU2)
  1-(2-carboxyphenylamino)-1-deoxy-D-ribulose 5-phosphate + H(+) = (1S,2R)-1-C-(indol-3-yl)glycerol 3-phosphate + CO2 + H2O [RHEA:23476]
Step 5 of 5: tryptophan synthase (EC 4.2.1.20). Genes: trpB (DDR33_13160, A0A2U2PFI8), trpA (DDR33_13165, A0A2U2PFP1)
  (1S,2R)-1-C-(indol-3-yl)glycerol 3-phosphate + L-serine = D-glyceraldehyde 3-phosphate + L-tryptophan + H2O [RHEA:10532]
